Shoot gravitropism: development, growth, and architecture of shoot in response to gravity

Organism: Brassica napus
Source: Plant Reactome R-BNA-9924422; GO: gravitropism (GO:0009630)

Inferred computationally, by protein orthology, from the curated rice pathway; names of forms and residue numbers follow that pathway's proteins.

Part of: Gravitropism under normal or artificial gravity environments
Sub-pathways:
- Gravity sensing and statolith sedimentation
- Strigolactone signaling
- Strigolactone-mediated axillary bud dormancy and suppression of tillering
- Shoot (tiller) formation and regulation of tiller angle

Participating genes (sub-pathways included) (144): GSBRNA2T00003160001, GSBRNA2T00004123001, GSBRNA2T00006161001, GSBRNA2T00010426001, GSBRNA2T00011210001, GSBRNA2T00011844001, GSBRNA2T00012885001, GSBRNA2T00014965001, GSBRNA2T00015364001, GSBRNA2T00016157001, GSBRNA2T00019130001, GSBRNA2T00027849001, GSBRNA2T00028719001, GSBRNA2T00030069001, GSBRNA2T00030197001, GSBRNA2T00031703001, GSBRNA2T00032165001, GSBRNA2T00032832001, GSBRNA2T00034209001, GSBRNA2T00036557001, GSBRNA2T00037348001, GSBRNA2T00041155001, GSBRNA2T00042542001, GSBRNA2T00044464001, GSBRNA2T00044984001, GSBRNA2T00046175001, GSBRNA2T00048439001, GSBRNA2T00052473001, GSBRNA2T00054238001, GSBRNA2T00056228001, GSBRNA2T00056476001, GSBRNA2T00058386001, GSBRNA2T00060722001, GSBRNA2T00062275001, GSBRNA2T00063225001, GSBRNA2T00063591001, GSBRNA2T00064022001, GSBRNA2T00065496001, GSBRNA2T00065617001, GSBRNA2T00065904001, GSBRNA2T00067661001, GSBRNA2T00072357001, GSBRNA2T00084790001, GSBRNA2T00084799001, GSBRNA2T00085879001, GSBRNA2T00085882001, GSBRNA2T00089350001, GSBRNA2T00089502001, GSBRNA2T00091804001, GSBRNA2T00093640001, GSBRNA2T00094778001, GSBRNA2T00096897001, GSBRNA2T00097213001, GSBRNA2T00101506001, GSBRNA2T00103616001, GSBRNA2T00103645001, GSBRNA2T00103783001, GSBRNA2T00114830001, GSBRNA2T00116672001, GSBRNA2T00116674001, GSBRNA2T00121156001, GSBRNA2T00122860001, GSBRNA2T00124722001, GSBRNA2T00127177001, GSBRNA2T00128798001, GSBRNA2T00130624001, GSBRNA2T00131056001, GSBRNA2T00132772001, GSBRNA2T00136660001, GSBRNA2T00136887001, GSBRNA2T00138763001, GSBRNA2T00144676001, GSBRNA2T00146419001, GSBRNA2T00147587001, GSBRNA2T00148641001, GSBRNA2T00151271001, GSBRNA2T00153788001, GSBRNA2T00154829001, GSBRNA2T00155826001, GSBRNA2T00158438001, GSBRNA2T00158442001, LOC106346965, LOC106348699, LOC106349981, LOC106353369, LOC106353660, LOC106354502, LOC106356796, LOC106359952, LOC106361766, LOC106363787, LOC106364156, LOC106369808, LOC106374504, LOC106376654, LOC106376933, LOC106377068, LOC106377254, LOC106378399, LOC106379777, LOC106381434, LOC106384669, LOC106387257, LOC106390061, LOC106394915, LOC106395770, LOC106396002, LOC106396159, LOC106396172, LOC106398255, LOC106400713, LOC106400937, LOC106401831, LOC106405107, LOC106407323, LOC106408858, LOC106409685, LOC106410189, LOC106416584, LOC106420143, LOC106422225, LOC106426645, LOC106435377, LOC106440241, LOC106440770, LOC106443644, LOC106444338, LOC106449393, LOC106451571, LOC106454555, LOC106454621, LOC111200772, LOC111207701, LOC111211001, LOC111211828, LOC111212863, LOC111215671, LOC125580523, LOC125581605, LOC125581868, LOC125587786, LOC125587890, LOC125600802, LOC125610300